# Cell cycle organisation > organellar DNA replication > DNA gyrase complex > subunit A

Organism: Calamus simplicifolius
Source: MapMan bin assignment (PLAZA 5.0)

Genes assigned to this bin (1):
- CALSI_Maker00002073

Identifier: 13.5.3.1
Parent bin: Cell cycle organisation > organellar DNA replication > DNA gyrase complex
